superpathway of pyrimidine deoxyribonucleoside salvage

Organism: Anacardium occidentale
Source: CashewCyc enzyme list, placed on PMN pathways by enzyme name (computationally predicted pathway/genome database)

Identifier: PWY-7200
Pathway class: Pyrimidine Nucleotide Salvage
Sub-pathways: pyrimidine deoxyribonucleosides salvage; pyrimidine deoxyribonucleotide phosphorylation
Evidence in the reference record: computational

Summary (from the reference record of this pathway):
General Background Deoxyribonucleotides are synthesised de novo at the diphosphate level through reduction of the 2’-hydroxyl group of the corresponding ribonucleotides (see pyrimidine deoxyribonucleotides de novo biosynthesis I). This reduction is mediated by the key enzyme ribonucleoside-diphosphate reductase. The de novo synthesis of ribonucleotides is very expensive, and organisms have adapted to salvage potential precursors from their environment. Since nucleotides can not be imported into the cell due to the negative charge of the phosphate groups, salvage is limited to free bases and nucleosides. Salvage is very important for many types of organisms and cells. It has been shown that in quiescent or terminally differentiated mammalian cells, resting in the G0 phase, ribonucleotide reductase is not produced due to a block during transcription and the cells rely on salvage for deoxyribonucleotides for DNA repair [PMID 3044582, 1696835]. Similarly, the salvage pathway is the sole provider of deoxyribonucleotides to be used in DNA repair or mitochondrial DNA replication in G1 cells. Studies with the plant Arabidopsis thaliana showed that uracil salvage is necessary for early development [PMID 19563437] and that uridine salvage plays a crucial role in photoassimilate allocation and partioning [PMID 21828290]. The deoxyribonucleosides enter through the cell membrane by facilitated diffusion via a low affinity, high capacity, non-concentrative nucleoside carrier protein with a wide specificity, possessed by almost all animal cells [PMID 3048401]. The next step in the salvage pathway is the phosphorylation of the nucleosides to monophosphates. Once phosphorylation occurs, the nucleotides are trapped intracellularly due to their negative charge. About This Pathway Deoxyribonucleoside kinases salvage deoxyribonucleosides by phosphorylating them at the 5' position. The key enzymes in the salvage of pyrimidine deoxyribonucleosides are thymidine kinase (EC 2.7.1.21), (which also phosphorylates deoxyuridine) and deoxycytidine kinase (EC 2.7.1.74). This salvage pathway is well characterized in bacteria [PMID 402352], mammals [PMID 7494863], and plants [PMID 22897443]. Mammalian cells contain both of these kinases. In humans deoxycytidine kinase is encoded by the DCK gene, while two isozymes, encoded by TK1 and TK2, catalyze thymidine kinase activity [PMID 6281270, 8380161]. Arabidopsis thaliana posseses two thymidine kinase genes (TK1a and TK1b), and a broad substrate range deoxynucleoside kinase encoded by a single DNK gene that can phosphorylate both 2'-deoxyuridine and 2'-deoxycytidine [PMID 22897443]. Most eubacteria also employ this salvage pathway. However, some organisms, including Escherichia coli and Salmonella enterica enterica serovar Typhi, lack the enzyme that phosphorylates deoxycytidine. The yeast Saccharomyces cerevisiae does not have any deoxyribonucleoside kinases, and thus does not possess this pathway. In addition to these two kinases, the pathway also shows how 2'-deoxycytidine can be salvaged for the synthesis of deoxythymidine nucleotides. This is enabled by deamination to 2'-deoxyuridine, followed by phosphorylation by thymidine kinase to form dUMP. The latter can be converted directly to dTMP by the action of thymidylate synthase (EC 2.1.1.45). Once formed, the monophosphates are phosphorylated further to form the triphosphates that are required for DNA synthesis. dTMP is phosphorylated to the diphosphate form by a specific dTMP kinase (EC 2.7.4.9), while dCMP is phosphorylated in eukaryotes by the bifunctional UMP/CMP kinase (EC 2.7.4.14) and in prokaryotes by a dedicated (d)CMP kinase (EC 2.7.4.25). Both diphosphates, dUDP and dCDP, are phosphorylated to the triphosphate forms by the broad-substrate range nucleoside-diphosphate kinase (EC 2.7.4.6).

Reaction steps:
[pyrimidine deoxyribonucleosides salvage]
1. H+ + H2O + 2'-deoxycytidine => 2'-deoxyuridine + ammonium (EC 3.5.4.5; CYTIDEAM-RXN)
   enzyme: deoxycytidine deaminase, encoded by Anaoc.1142s0001, Anaoc.0019s0561, Anaoc.0013s0738
2. 2'-deoxyuridine + ATP => H+ + dUMP + ADP (EC 2.7.1.145, 2.7.1.21; DURIDKI-RXN)
   no enzyme is linked to this step in the database
3. a 5,10-methylenetetrahydrofolate + dUMP => dTMP + a 7,8-dihydrofolate (EC 2.1.1.45; THYMIDYLATESYN-RXN)
   enzyme: thymidylate synthase, encoded by Anaoc.0601s0009, Anaoc.0003s1577, Anaoc.0011s0540
4. thymidine + ATP => H+ + dTMP + ADP (EC 2.7.1.145, 2.7.1.21; THYKI-RXN)
   enzyme: thymidine kinase, encoded by Anaoc.0008s1555, Anaoc.0002s0326, Anaoc.0006s0892, Anaoc.0008s1554, Anaoc.0016s0058, Anaoc.0010s1243
5. 2'-deoxycytidine + a nucleoside triphosphate => dCMP + a nucleoside diphosphate + H+ (EC 2.7.1.74; DEOXYCYTIDINE-KINASE-RXN)
   enzyme: 2'-deoxycytidine kinase, encoded by Anaoc.0009s1308, Anaoc.0012s0120, Anaoc.1151s0001
   follows step 1
[pyrimidine deoxyribonucleotide phosphorylation]
6. ATP + dCMP => ADP + dCDP (EC 2.7.4.25, 2.7.4.14, 2.7.4.13; RXN-7913)
   enzyme: dCMP kinase, encoded by Anaoc.0002s2300, Anaoc.0006s2027, Anaoc.0010s1555
7. ATP + dCDP => ADP + dCTP (EC 2.7.4.6; DCDPKIN-RXN)
   no enzyme is linked to this step in the database
8. ATP + dTMP => ADP + dTDP (EC 2.7.4.12, 2.7.4.13, 2.7.4.9; DTMPKI-RXN)
   enzyme: dTMP kinase, encoded by Anaoc.0014s0850, Anaoc.0006s0456, Anaoc.0674s0010
9. ATP + dTDP => ADP + dTTP (EC 2.7.4.6; DTDPKIN-RXN)
   no enzyme is linked to this step in the database

Genes (21): Anaoc.1142s0001, Anaoc.0019s0561, Anaoc.0013s0738, Anaoc.0601s0009, Anaoc.0003s1577, Anaoc.0011s0540, Anaoc.0008s1555, Anaoc.0002s0326, Anaoc.0006s0892, Anaoc.0008s1554, Anaoc.0016s0058, Anaoc.0010s1243, Anaoc.0009s1308, Anaoc.0012s0120, Anaoc.1151s0001, Anaoc.0002s2300, Anaoc.0006s2027, Anaoc.0010s1555, Anaoc.0014s0850, Anaoc.0006s0456, Anaoc.0674s0010
